IMP biosynthesis via salvage pathway in Temnothorax longispinosus

Class: Purine metabolism. Proteins placed by automatic annotation (unreviewed entries).

Other members. Genes: DBV15_04632 (A0A4S2JRT0)
